Organism: Paenibacillus psychroresistens. Proteins placed by automatic annotation (unreviewed entries).

Sub-pathway: (S)-tetrahydrodipicolinate from L-aspartate
Step 1 of 4: aspartate kinase (EC 2.7.2.4). Genes: dapG (EHS13_16050, A0A6B8RKK5), EHS13_20615 (A0A6B8RM72)
  L-aspartate + ATP = 4-phospho-L-aspartate + ADP [RHEA:23776]
Step 2 of 4: aspartate-semialdehyde dehydrogenase (EC 1.2.1.11). Genes: asd (EHS13_16045, A0A6B8RL60)
  L-aspartate 4-semialdehyde + phosphate + NADP(+) = 4-phospho-L-aspartate + NADPH + H(+) [RHEA:24284]
Step 3 of 4: 4-hydroxy-tetrahydrodipicolinate synthase (EC 4.3.3.7). Genes: dapA (EHS13_08440, A0A6B8RHA2), dapA (EHS13_16055, A0A6B8RL95), dapA (EHS13_33740, A0A6B8RUH6)
  L-aspartate 4-semialdehyde + pyruvate = (2S,4S)-4-hydroxy-2,3,4,5-tetrahydrodipicolinate + H2O + H(+) [RHEA:34171]
Step 4 of 4: 4-hydroxy-tetrahydrodipicolinate reductase (EC 1.17.1.8). Genes: dapB (EHS13_19145, A0A6B8RN94)
  (S)-2,3,4,5-tetrahydrodipicolinate + NAD(+) + H2O = (2S,4S)-4-hydroxy-2,3,4,5-tetrahydrodipicolinate + NADH + H(+) [RHEA:35323]
  (S)-2,3,4,5-tetrahydrodipicolinate + NADP(+) + H2O = (2S,4S)-4-hydroxy-2,3,4,5-tetrahydrodipicolinate + NADPH + H(+) [RHEA:35331]

Sub-pathway: LL-2,6-diaminopimelate from (S)-tetrahydrodipicolinate (aminotransferase route)
Step 1 of 1: LL-diaminopimelate aminotransferase (EC 2.6.1.83). Genes: EHS13_13375 (A0A6B8RIW3)
  (2S,6S)-2,6-diaminopimelate + 2-oxoglutarate = (S)-2,3,4,5-tetrahydrodipicolinate + L-glutamate + H2O + H(+) [RHEA:23988]

Sub-pathway: DL-2,6-diaminopimelate from LL-2,6-diaminopimelate
Step 1 of 1: diaminopimelate epimerase (EC 5.1.1.7). Genes: dapF (EHS13_19695, A0A6B8RLP5), dapF (EHS13_28850, A0A6B8RZA1)
  (2S,6S)-2,6-diaminopimelate = meso-2,6-diaminopimelate [RHEA:15393]

Sub-pathway: L-lysine from DL-2,6-diaminopimelate
Step 1 of 1: diaminopimelate decarboxylase (EC 4.1.1.20). Genes: lysA (EHS13_14525, A0A6B8RK88), lysA (EHS13_21765, A0A6B8RPL8)
  meso-2,6-diaminopimelate + H(+) = L-lysine + CO2 [RHEA:15101]

Pathway: L-lysine biosynthesis via DAP pathway (amino-acid biosynthesis) in Paenibacillus psychroresistens.
